Bacterial cellulose biosynthesis in Legionella bozemanae

Class: Glycan metabolism. Proteins placed by automatic annotation (unreviewed entries).

Member: cellulose synthase (UDP-forming) (EC 2.4.1.12). Genes: bcsA (Lboz_2837, A0A0W0RJL8)
  [(1->4)-beta-D-glucosyl](n) + UDP-alpha-D-glucose = [(1->4)-beta-D-glucosyl](n+1) + UDP + H(+) [RHEA:19929]
Other members. Genes: bcsB (Lboz_2838, A0A0W0RJP4), bcsC (Lboz_2830, A0A0W0RJP5)
